Organism: Ananas comosus
Source: MapMan bin assignment (PLAZA 5.0)

Genes assigned to this bin (1):
- Aco021752

MapMan bin: Photosynthesis > photophosphorylation > cytochrome b6/f complex > assembly > CCS cytochrome f/c6 maturation system (system II) > assembly factor (Ccs5/CcdA)
Identifier: 1.1.2.9.2.3
Parent bin: Photosynthesis > photophosphorylation > cytochrome b6/f complex > assembly > CCS cytochrome f/c6 maturation system (system II)
